Prephenate biosynthesis in Heyndrickxia camelliae

Class: Metabolic intermediate biosynthesis. Proteins placed by automatic annotation (unreviewed entries).

Sub-pathway: prephenate from chorismate
Step 1 of 1: chorismate mutase (EC 5.4.99.5). Genes: aroH (CWO92_05905, A0A2N3LMV1)
  chorismate = prephenate [RHEA:13897]
